Organism: Actinidia chinensis

Inferred computationally, by protein orthology, from the curated rice pathway; names of forms and residue numbers follow that pathway's proteins.

Steps (the source gives no order; links and order are inferred where one step's product is used by another):

Step 1: Expression of OSTCP18
Outputs: Homologues of OSTCP18
Location: nucleoplasm
Where:
  Homologues of OSTCP18 = any of CEY00_Acc26652, CEY00_Acc21895
Followed by: step 2

Step 2: Expression of OSERF32
Outputs: Homologues of OSERF32
Location: nucleoplasm
Positive regulators: Homologues of OSTCP18
Where:
  Homologues of OSERF32 = any of CEY00_Acc15825, CEY00_Acc07680, CEY00_Acc00314, CEY00_Acc00442, CEY00_Acc03580, CEY00_Acc27929, CEY00_Acc19873, CEY00_Acc08995
Followed by: step 15

Step 3: Expression of EREBP129
Outputs: Homologues of EREBP129
Location: nucleoplasm
Where:
  Homologues of EREBP129 = any of EREBP129 (CEY00_Acc14027), EREBP129 (CEY00_Acc31275), EREBP129 (CEY00_Acc28540)
Followed by: step 9

Step 4: Expression of OSERF103
Outputs: CEY00_Acc21125
Location: nucleoplasm
Followed by: step 5

Step 5: Expression of OSERF104
Outputs: CEY00_Acc21125
Location: nucleoplasm
Positive regulators: CEY00_Acc21125

Step 6: Expression of OSH1
Outputs: Homologues of OSH1
Location: nucleoplasm
Where:
  Homologues of OSH1 = any of CEY00_Acc23849, CEY00_Acc04815
Followed by: step 15

Step 7: Expression of OSH15
Outputs: Homologues of OSH15
Location: nucleoplasm
Where:
  Homologues of OSH15 = any of OSH15 (CEY00_Acc23849), OSH15 (CEY00_Acc04815)
Followed by: step 9

Step 8: Expression of PCF8
Outputs: Homologues of PCF8
Location: nucleoplasm
Where:
  Homologues of PCF8 = any of PCF8 (CEY00_Acc20776), PCF8 (CEY00_Acc06470)
Followed by: step 9

Step 9: Expression of OSH71
Outputs: Homologues of OSH71
Location: nucleoplasm
Positive regulators: Homologues of EREBP129 | Homologues of PCF8 | Homologues of OSH15 | Homologues of OSH71
Where:
  Homologues of OSH71 = any of OSH71 (CEY00_Acc24190), OSH71 (CEY00_Acc10907)

Step 10: Expression of OSNAC1
Outputs: Homologues of OsNAC2
Location: nucleoplasm
Where:
  Homologues of OsNAC2 = any of CEY00_Acc30738, CEY00_Acc05752, CEY00_Acc18287, CEY00_Acc29877
Followed by: step 15

Step 11: Expression of OSWRKY24
Outputs: Homologues of OSWRKY24
Location: nucleoplasm
Where:
  Homologues of OSWRKY24 = any of CEY00_Acc14802, CEY00_Acc25784
Followed by: step 15

Step 12: Expression of OSWRKY71
Outputs: Homologues of Os06g0649000
Location: nucleoplasm
Where:
  Homologues of Os06g0649000 = any of CEY00_Acc29560, CEY00_Acc09988, CEY00_Acc22438, CEY00_Acc17926, CEY00_Acc22439, CEY00_Acc26893, CEY00_Acc22141
Followed by: step 15

Step 13: Expression of OSWRKY70
Outputs: Homologues of OSWRKY70
Location: nucleoplasm
Where:
  Homologues of OSWRKY70 = any of CEY00_Acc14802, CEY00_Acc25784
Followed by: step 15

Step 14: Expression of OSWRKY74
Outputs: Homologues of OSWRKY74
Location: nucleoplasm
Where:
  Homologues of OSWRKY74 = any of CEY00_Acc09204, CEY00_Acc19793, CEY00_Acc03321, CEY00_Acc28785, CEY00_Acc20285
Followed by: step 15

Step 15: Expression of OSBBX6
Outputs: Homologues of OsBBX6
Location: nucleoplasm
Positive regulators: Homologues of DREB1G | Homologues of OSERF32 | Homologues of OSH1 | Homologues of OsNAC2 | Homologues of OSWRKY24 | Homologues of OSWRKY70 | Homologues of Os06g0649000 | Homologues of OSWRKY74
Where:
  Homologues of OsBBX6 = any of CEY00_Acc12707, CEY00_Acc07299, CEY00_Acc11134, CEY00_Acc11855, CEY00_Acc10739, CEY00_Acc07082
  Homologues of DREB1G = any of DREB1G (CEY00_Acc15723), DREB1G (CEY00_Acc15720), DREB1G (CEY00_Acc28015), DREB1G (CEY00_Acc15719), DREB1G (CEY00_Acc15721), DREB1G (CEY00_Acc15722), DREB1G (CEY00_Acc19972), DREB1G (CEY00_Acc03503)

Step 16: Expression of OsJMJ-C4
Outputs: Homologues of OsJMJ-C4
Location: nucleoplasm
Where:
  Homologues of OsJMJ-C4 = any of CEY00_Acc16057, CEY00_Acc07997, CEY00_Acc02158

Step 17: Expression of DCA1
Outputs: Homologues of DCA1
Location: nucleoplasm
Where:
  Homologues of DCA1 = any of CEY00_Acc33515, CEY00_Acc25980

Step 18: Expression of Os02g0646200
Outputs: Homologues of OsBBX6
Location: nucleoplasm

Step 19: Expression of Os02g0713700
Outputs: Homologues of Os02g0713700
Location: nucleoplasm
Where:
  Homologues of Os02g0713700 = any of CEY00_Acc04447, CEY00_Acc23453

Step 20: Expression of Os05g0589400
Outputs: Homologues of Os05g0589400
Location: nucleoplasm
Where:
  Homologues of Os05g0589400 = any of CEY00_Acc22584, CEY00_Acc23321, CEY00_Acc28652, CEY00_Acc13010

Step 21: Expression of OSERF20
Outputs: Homologues of OSERF20
Location: nucleoplasm
Where:
  Homologues of OSERF20 = any of CEY00_Acc01436, CEY00_Acc16768, CEY00_Acc28866, CEY00_Acc15718, CEY00_Acc02702

Step 22: Expression of OSCOL16
Outputs: Homologues of OSCOL16
Location: nucleoplasm
Where:
  Homologues of OSCOL16 = any of CEY00_Acc21847, CEY00_Acc26605, CEY00_Acc32914, CEY00_Acc31305, CEY00_Acc28509

Step 23: Expression of OSMYB48
Outputs: CEY00_Acc32296
Location: nucleoplasm

Step 24: Expression of OSMYB61
Outputs: Homologues of OsMYB61
Location: nucleoplasm
Where:
  Homologues of OsMYB61 = any of CEY00_Acc10925, CEY00_Acc24307, CEY00_Acc10693, CEY00_Acc18803

Step 25: Expression of HSFB4A
Outputs: Homologues of HSFB4A
Location: nucleoplasm
Where:
  Homologues of HSFB4A = any of HSFB4A (CEY00_Acc11785), HSFB4A (CEY00_Acc00304), HSFB4A (CEY00_Acc04732), HSFB4A (CEY00_Acc12042)

Step 26: Expression of HOX12
Outputs: Homologues of HOX12/ OsGT1
Location: nucleoplasm
Where:
  Homologues of HOX12/ OsGT1 = any of HOX12/ OsGT1 (CEY00_Acc00969), HOX12/ OsGT1 (CEY00_Acc31058), HOX12/ OsGT1 (CEY00_Acc06091)

Step 27: Expression of OSMPH1
Outputs: OSMPH1 (CEY00_Acc21763)
Location: nucleoplasm

Step 28: Expression of OSMYB55
Outputs: Homologues of OSMYB55/OsPL
Location: nucleoplasm
Where:
  Homologues of OSMYB55/OsPL = any of CEY00_Acc28639, CEY00_Acc28638, CEY00_Acc22599

Step 29: Expression of OsbHLH96
Outputs: Homologues of OsbHLH96
Location: nucleoplasm
Where:
  Homologues of OsbHLH96 = any of CEY00_Acc04883, CEY00_Acc17246, CEY00_Acc23913, CEY00_Acc07967

Step 30: Expression of OsYABBY6
Outputs: Homologues of OsYABBY6
Location: nucleoplasm
Where:
  Homologues of OsYABBY6 = any of OsYABBY6 (CEY00_Acc26204), OsYABBY6 (CEY00_Acc10675)

Participating genes (95): CEY00_Acc00304, CEY00_Acc00314, CEY00_Acc00442, CEY00_Acc00969, CEY00_Acc01436, CEY00_Acc02158, CEY00_Acc02702, CEY00_Acc03321, CEY00_Acc03503, CEY00_Acc03580, CEY00_Acc04447, CEY00_Acc04732, CEY00_Acc04815, CEY00_Acc04883, CEY00_Acc05752, CEY00_Acc06091, CEY00_Acc06470, CEY00_Acc07082, CEY00_Acc07299, CEY00_Acc07680, CEY00_Acc07967, CEY00_Acc07997, CEY00_Acc08995, CEY00_Acc09204, CEY00_Acc09988, CEY00_Acc10675, CEY00_Acc10693, CEY00_Acc10739, CEY00_Acc10907, CEY00_Acc10925, CEY00_Acc11134, CEY00_Acc11785, CEY00_Acc11855, CEY00_Acc12042, CEY00_Acc12707, CEY00_Acc13010, CEY00_Acc14027, CEY00_Acc14802, CEY00_Acc15718, CEY00_Acc15719, CEY00_Acc15720, CEY00_Acc15721, CEY00_Acc15722, CEY00_Acc15723, CEY00_Acc15825, CEY00_Acc16057, CEY00_Acc16768, CEY00_Acc17246, CEY00_Acc17926, CEY00_Acc18287, CEY00_Acc18803, CEY00_Acc19793, CEY00_Acc19873, CEY00_Acc19972, CEY00_Acc20285, CEY00_Acc20776, CEY00_Acc21125, CEY00_Acc21763, CEY00_Acc21847, CEY00_Acc21895, CEY00_Acc22141, CEY00_Acc22438, CEY00_Acc22439, CEY00_Acc22584, CEY00_Acc22599, CEY00_Acc23321, CEY00_Acc23453, CEY00_Acc23849, CEY00_Acc23913, CEY00_Acc24190, CEY00_Acc24307, CEY00_Acc25784, CEY00_Acc25980, CEY00_Acc26204, CEY00_Acc26605, CEY00_Acc26652, CEY00_Acc26893, CEY00_Acc27929, CEY00_Acc28015, CEY00_Acc28509, CEY00_Acc28540, CEY00_Acc28638, CEY00_Acc28639, CEY00_Acc28652, CEY00_Acc28785, CEY00_Acc28866, CEY00_Acc29560, CEY00_Acc29877, CEY00_Acc30738, CEY00_Acc31058, CEY00_Acc31275, CEY00_Acc31305, CEY00_Acc32296, CEY00_Acc32914, CEY00_Acc33515

Pathway: Regulation of seed germination and coleoptile growth under submergence and normal gravity environment
Plant Reactome R-ACH-9826782; GO: gravitropism (GO:0009630)

Part of: Gravitropism under normal or artificial gravity environments